Organism: Canis familiaris

Inferred computationally, by protein orthology, from the curated human pathway; names of forms and residue numbers follow that pathway's proteins.

Steps, following the curated links (steps without a link are placed after those that make their inputs):

(1) RET binds GFRA1,GFRA2
GFRA1, GFRA2 + RET => RET:GFRA1,GFRA2
Location: plasma membrane
Where:
  GFRA1, GFRA2 = any of GFRA1, GFRA2
  RET:GFRA1,GFRA2 = complex of GFRA1, GFRA2, RET
References, PMID: 9491986, 10774729, 3078962, 8493557, 10545102, 16979782, 8945474, 8657309, 10829012, 8674117, 11988777, 8657299, 9883723, 9192684
Next: step 2

(2) GDNF,NRTN bind RET:GFRA1,GFRA2
GDNF,NRTN [extracellular region] + RET:GFRA1,GFRA2 [plasma membrane] => RET:GFRA1,GFRA2:GDNF,NRTN [plasma membrane]
Where:
  GDNF,NRTN = any of GDNF, NRTN
  RET:GFRA1,GFRA2:GDNF,NRTN = complex of GDNF,NRTN, RET:GFRA1,GFRA2
References, PMID: 9407096, 9182803, 8493557, 17553423, 20064391, 9697851, 8657307, 8945474, 9728913, 8657308, 8657306, 10069331, 16481427, 8674117, 9192684, 10069332
Next: step 5

(3) RET binds GFRA4
RET + GFRA4 => RET:GFRA4
Location: plasma membrane
Where:
  RET:GFRA4 = complex of RET, GFRA4
References, PMID: 9491986, 10774729, 3078962, 8493557, 10545102, 16979782, 8945474, 8657309, 10829012, 8674117, 11988777, 8657299, 9883723
Next: step 4

(4) PSPN binds RET:GFRA4
PSPN [extracellular region] + RET:GFRA4 [plasma membrane] => RET:GFRA4:PSPN [plasma membrane]
Where:
  RET:GFRA4:PSPN = complex of PSPN, RET:GFRA4
References, PMID: 9491986, 10958791
Next: step 5

(5) RET dimerizes
2 RET:GFRA:GDNF complexes => 2x RET:GFRA:GDNF complexes
Location: plasma membrane
Where:
  RET:GFRA:GDNF complexes = any of RET:GFRA1,GFRA2:GDNF,NRTN, RET:GFRA4:PSPN
  2x RET:GFRA:GDNF complexes = complex of 2 RET:GFRA:GDNF complexes
References, PMID: 11491658, 7824936, 11988777, 10356294, 16732321, 15044950
Next: step 6

(6) RET tyrosine phosphorylation
2x RET:GFRA:GDNF complexes [plasma membrane] + 30 ATP [cytosol] => 2x p-5Y-RET:GDNF:GFRA complexes [plasma membrane] + 30 ADP [cytosol]
Catalyst: 2x RET:GFRA:GDNF complexes [plasma membrane], transmembrane receptor protein tyrosine kinase activity (active unit: RET) (EC 2.7.10.1)
Where:
  2x p-5Y-RET:GDNF:GFRA complexes = complex of 2 p-5Y-RET:GFRA:GDNF complexes
  p-5Y-RET:GFRA:GDNF complexes = any of p-5Y-RET:GFRA1,GFRA2:GDNF,NRTN, p-5Y-RET:GFRA4:PSPN
  p-5Y-RET:GFRA1,GFRA2:GDNF,NRTN = complex of GDNF,NRTN, p-5Y-RET:GFRA1,GFRA2
  p-5Y-RET:GFRA1,GFRA2 = complex of GFRA1, GFRA2, p-5Y-RET
  p-5Y-RET: with O4'-phospho-L-tyrosine at 905, O4'-phospho-L-tyrosine at 981, O4'-phospho-L-tyrosine at 1062, O4'-phospho-L-tyrosine at 1096, O4'-phospho-L-tyrosine at 1015
  p-5Y-RET:GFRA4:PSPN = complex of p-5Y-RET:GFRA4, PSPN
  p-5Y-RET:GFRA4 = complex of GFRA4, p-5Y-RET
References, PMID: 11390647, 11002419, 15286081, 17036197, 11470823, 8662982, 10409632, 16847065, 11237712, 10208419, 11360177, 12771945, 10430490, 9627110, 15569713, 10531419, 23378586, 8798576, 8637703, 11182089, 20682772, 9478934, 14711813, 15013219, 10652352, 9299438, 14766744, 11000521, 10448070, 20210798, 20877310, 8995255, 8570170, 10995764, 12242309
Next: step 21, step 17, step 9, step 19, step 7, step 20, step 18, step 15, step 16

(7) 2x p-5Y-RET:GDNF:GFRA complexes bind SHC1
2x p-5Y-RET:GDNF:GFRA complexes [plasma membrane] + SHC1(1-583) [cytosol] => 2x p-5Y-RET:GDNF:GFRA complexes:SHC1 [plasma membrane]
Where:
  2x p-5Y-RET:GDNF:GFRA complexes:SHC1 = complex of 2x p-5Y-RET:GDNF:GFRA complexes, SHC1(1-583)
References, PMID: 9047384, 11002419, 9299438, 10995764, 8663426
Next: step 8

(8) SHC1 in the RET complex is phosphorylated
2x p-5Y-RET:GDNF:GFRA complexes:SHC1 => 2x p-5Y-RET:GDNF:GFRA complexes:p-Y349,Y350,Y427-SHC1
Location: plasma membrane
Where:
  2x p-5Y-RET:GDNF:GFRA complexes:p-Y349,Y350,Y427-SHC1 = complex of 2x p-5Y-RET:GDNF:GFRA complexes, phospho-SHC1(1-583) {O4'-phospho-L-tyrosine at 427, O4'-phospho-L-tyrosine at 349, O4'-phospho-L-tyrosine at 350}
References, PMID: 11002419, 10982827, 10995764, 9764818
Next: step 9, step 14

(9) p-5Y-RET complexes bind GRB2
GRB2-1 [cytosol] + p-5Y-RET:GDNF:GFRA complexes with and without p-SHC1 [plasma membrane] => 2x p-5Y-RET:GDNF:GFRA complexes with, without p-SHC1:GRB2-1 [plasma membrane]
Where:
  p-5Y-RET:GDNF:GFRA complexes with and without p-SHC1 = any of 2x p-5Y-RET:GDNF:GFRA complexes:p-Y349,Y350,Y427-SHC1, 2x p-5Y-RET:GDNF:GFRA complexes
  2x p-5Y-RET:GDNF:GFRA complexes with, without p-SHC1:GRB2-1 = any of 2x p-5Y-RET:GDNF:GFRA complexes:p-Y349,Y350,Y427-SHC1:GRB2-1, 2x p-5Y-RET:GDNF:GFRA complexes:GRB2-1
  2x p-5Y-RET:GDNF:GFRA complexes:p-Y349,Y350,Y427-SHC1:GRB2-1 = complex of 2x p-5Y-RET:GDNF:GFRA complexes:p-Y349,Y350,Y427-SHC1, GRB2-1
  2x p-5Y-RET:GDNF:GFRA complexes:GRB2-1 = complex of 2x p-5Y-RET:GDNF:GFRA complexes, GRB2-1
References, PMID: 11002419, 22871571, 10982827, 9885561, 10995764
Next: step 10

(10) p-5Y-RET-GRB2-containing complexes bind GAB1,GAB2
2x p-5Y-RET:GDNF:GFRA complexes with, without p-SHC1:GRB2-1 [plasma membrane] + GAB1,GAB2 [cytosol] => 2x p-5Y-RET:GDNF:GFRA complexes with, without p-SHC1:GRB2-1:GAB1,GAB2 [plasma membrane]
Where:
  GAB1,GAB2 = any of GAB1, GAB2
  2x p-5Y-RET:GDNF:GFRA complexes with, without p-SHC1:GRB2-1:GAB1,GAB2 = complex of 2x p-5Y-RET:GDNF:GFRA complexes with, without p-SHC1:GRB2-1, GAB1,GAB2
References, PMID: 26095858, 11002419, 22871571, 9885561, 10995764
Next: step 11

(11) GAB in p-5Y-RET:GDNF:GFRA complexes is phosphorylated
2x p-5Y-RET:GDNF:GFRA complexes with, without p-SHC1:GRB2-1:GAB1,GAB2 [plasma membrane] + 5 ATP [cytosol] => 2x p-5Y-RET:GDNF:GFRA complexes with, without p-SHC1:GRB2-1:p-5Y-GAB1,p-5Y-GAB2 [plasma membrane] + 5 ADP [cytosol]
Where:
  2x p-5Y-RET:GDNF:GFRA complexes with, without p-SHC1:GRB2-1:p-5Y-GAB1,p-5Y-GAB2 = complex of p-5Y-GAB1,p-5Y-GAB2, 2x p-5Y-RET:GDNF:GFRA complexes with, without p-SHC1:GRB2-1
  p-5Y-GAB1,p-5Y-GAB2 = any of p-5Y-GAB1, p-5Y-GAB2
  p-5Y-GAB1: with O4'-phospho-L-tyrosine at 627, O4'-phospho-L-tyrosine at 659, O4'-phospho-L-tyrosine at 447, O4'-phospho-L-tyrosine at 472, O4'-phospho-L-tyrosine at 589
  p-5Y-GAB2: with O4'-phospho-L-tyrosine at 452, O4'-phospho-L-tyrosine at 476, O4'-phospho-L-tyrosine at 584, O4'-phospho-L-tyrosine at 614, O4'-phospho-L-tyrosine at 643
References, PMID: 11002419, 10788507, 22871571, 10982827, 18950707, 11334882, 25528308, 10871282, 16386802, 15170389, 26095858, 11943184, 15550174, 9356464, 19909369, 12628344, 9885561, 10995764
Next: step 13, step 12

(12) p-5Y-GAB in the RET-GRB2-GAB complexes binds p85-PI3K
p85-containing Class 1A PI3Ks [cytosol] + 2x p-5Y-RET:GDNF:GFRA complexes with, without p-SHC1:GRB2-1:p-5Y-GAB1,p-5Y-GAB2 [plasma membrane] => 2x p-5Y-RET:GDNF:GFRA complexes with, without p-SHC1:GRB2-1:p-5Y-GAB1,p-5Y-GAB2:p85-containing Class 1A PI3Ks [plasma membrane]
Where:
  p85-containing Class 1A PI3Ks = any of PI3K alpha, PI3K beta, PI3K delta
  PI3K alpha = complex of PIK3CA, PI3K-regulatory subunits
  PI3K-regulatory subunits = any of PIK3R1, PIK3R2, PIK3R3 (LOC100856339)
  PI3K beta = complex of PI3K-regulatory subunits, PIK3CB
  PI3K delta = complex of PI3K-regulatory subunits, PIK3CD
  2x p-5Y-RET:GDNF:GFRA complexes with, without p-SHC1:GRB2-1:p-5Y-GAB1,p-5Y-GAB2:p85-containing Class 1A PI3Ks = complex of p85-containing Class 1A PI3Ks, 2x p-5Y-RET:GDNF:GFRA complexes with, without p-SHC1:GRB2-1:p-5Y-GAB1,p-5Y-GAB2
References, PMID: 10448070, 11002419, 15550174, 2174051, 11334882, 7876105, 18950707, 9356464, 8086005, 10995764

(13) p-5Y-GAB in RET-GRB2-GAB complexes binds PTPN11
PTPN11 [cytosol] + 2x p-5Y-RET:GDNF:GFRA complexes with, without p-SHC1:GRB2-1:p-5Y-GAB1,p-5Y-GAB2 [plasma membrane] => 2x p-5Y-RET:GDNF:GFRA complexes with, without p-SHC1:GRB2-1:p-5Y-GAB1,p-5Y-GAB2:PTPN11 [plasma membrane]
Where:
  2x p-5Y-RET:GDNF:GFRA complexes with, without p-SHC1:GRB2-1:p-5Y-GAB1,p-5Y-GAB2:PTPN11 = complex of PTPN11, 2x p-5Y-RET:GDNF:GFRA complexes with, without p-SHC1:GRB2-1:p-5Y-GAB1,p-5Y-GAB2
References, PMID: 15170389, 11002419, 10788507, 11334882, 10871282, 22015719, 9885561, 16386802, 10995764, 20682772, 9804835

(14) 2x p-5Y-RET:GDNF:GFRA complexes:p-Y349,Y350,Y427-SHC1 binds GRB2-1:SOS1
2x p-5Y-RET:GDNF:GFRA complexes:p-Y349,Y350,Y427-SHC1 [plasma membrane] + GRB2-1:SOS1 [cytosol] => 2x p-5Y-RET:GDNF:GFRA complexes:p-Y349,Y350,Y427-SHC1:GRB2-1:SOS1 [plasma membrane]
Where:
  GRB2-1:SOS1 = complex of SOS1, GRB2-1
  2x p-5Y-RET:GDNF:GFRA complexes:p-Y349,Y350,Y427-SHC1:GRB2-1:SOS1 = complex of 2x p-5Y-RET:GDNF:GFRA complexes:p-Y349,Y350,Y427-SHC1, GRB2-1:SOS1
References, PMID: 11002419, 8995255, 11607835, 8570170, 10409632, 9299438, 10995764
Leads on, in another pathway, to: RAS GEFs promote RAS nucleotide exchange

(15) 2x p-5Y-RET:GDNF:GFRA complexes bind SRC1, RAP1GAP
2x p-5Y-RET:GDNF:GFRA complexes [plasma membrane] + SRC-1, RAP1GAP [cytosol] => 2x p-5Y-RET:GDNF:GFRA complexes:SRC-1,RAP1GAP [plasma membrane]
Where:
  SRC-1, RAP1GAP = any of RAP1GAP, SRC-2
  2x p-5Y-RET:GDNF:GFRA complexes:SRC-1,RAP1GAP = complex of 2x p-5Y-RET:GDNF:GFRA complexes, SRC-1, RAP1GAP
References, PMID: 20877310, 14766744

(16) 2x p-5Y-RET:GDNF:GFRA complexes bind GRB7,10
2x p-5Y-RET:GDNF:GFRA complexes [plasma membrane] + GRB7,GRB10 [cytosol] => 2x p-5Y-RET:GDNF:GFRA complexes:GRB7,GRB10 [plasma membrane]
Where:
  GRB7,GRB10 = any of GRB10, GRB7
  2x p-5Y-RET:GDNF:GFRA complexes:GRB7,GRB10 = complex of 2x p-5Y-RET:GDNF:GFRA complexes, GRB7,GRB10
References, PMID: 7665556, 8631863

(17) 2x p-5Y-RET:GDNF:GFRA complexes bind RET interactors
2x p-5Y-RET:GDNF:GFRA complexes [plasma membrane] + RET interactors [cytosol] => 2x p-5Y-RET:GDNF:GFRA complexes:RET interactors [plasma membrane]
Where:
  RET interactors = any of PDLIM7, MAPK7, SHANK3, IRS2, SHC3, PRKCA
  2x p-5Y-RET:GDNF:GFRA complexes:RET interactors = complex of 2x p-5Y-RET:GDNF:GFRA complexes, RET interactors
References, PMID: 12771945, 15569713, 8662982, 12242309, 11237712, 11000521, 14766744

(18) 2x p-5Y-RET:GDNF:GFRA complexes binds DOK1,DOK2,DOK4,DOK5,DOK6
DOK1,DOK2,DOK4,DOK5,DOK6 [cytosol] + 2x p-5Y-RET:GDNF:GFRA complexes [plasma membrane] => 2x p-5Y-RET:GDNF:GFRA complexes:DOK1,DOK2,DOK4,DOK5,DOK6 [plasma membrane]
Where:
  DOK1,DOK2,DOK4,DOK5,DOK6 = any of DOK1, DOK2, DOK4, DOK5, DOK6
  2x p-5Y-RET:GDNF:GFRA complexes:DOK1,DOK2,DOK4,DOK5,DOK6 = complex of DOK1,DOK2,DOK4,DOK5,DOK6, 2x p-5Y-RET:GDNF:GFRA complexes
References, PMID: 20210798, 15286081, 11470823

(19) 2x p-5Y-RET:GDNF:GFRA complexes bind FRS2
2x p-5Y-RET:GDNF:GFRA complexes + FRS2(1-508) => 2x p-5Y-RET:GDNF:GFRA complexes:FRS2
Location: plasma membrane
Where:
  2x p-5Y-RET:GDNF:GFRA complexes:FRS2 = complex of 2x p-5Y-RET:GDNF:GFRA complexes, FRS2(1-508)
References, PMID: 11390647, 11360177, 11182089, 16847065

(20) 2x p-5Y-RET:GDNF:GFRA complexes bind PLCgamma1
2x p-5Y-RET:GDNF:GFRA complexes [plasma membrane] + PLCG1 [cytosol] => 2x p-5Y-RET:GDNF:GFRA complexes:PLCG1 [plasma membrane]
Where:
  2x p-5Y-RET:GDNF:GFRA complexes:PLCG1 = complex of 2x p-5Y-RET:GDNF:GFRA complexes, PLCG1
References, PMID: 22355350, 8628282

(21) 2x p-5Y-RET:GDNF:GFRA complexes bind GRB2-1:SOS1
2x p-5Y-RET:GDNF:GFRA complexes [plasma membrane] + GRB2-1:SOS1 [cytosol] => 2x p-5Y-RET:GDNF:GFRA complexes:GRB2-1:SOS1 [plasma membrane]
Where:
  2x p-5Y-RET:GDNF:GFRA complexes:GRB2-1:SOS1 = complex of 2x p-5Y-RET:GDNF:GFRA complexes, GRB2-1:SOS1
References, PMID: 11002419, 8995255, 11607835, 8570170, 10409632, 9764818, 10995764, 9299438
Leads on, in another pathway, to: RAS GEFs promote RAS nucleotide exchange

(22) RET binds GFRA1,GFRA3
RET + GFRA1 => RET:GFRA1,GFRA3
Location: plasma membrane
Where:
  RET:GFRA1,GFRA3 = complex of RET, GFRA1
References, PMID: 9491986, 10774729, 3078962, 8493557, 10545102, 16979782, 8945474, 8657309, 10829012, 8674117, 11988777, 8657299, 9883723, 9192684

Members (36): DOK1, DOK2, DOK4, DOK5, DOK6, FRS2, GAB1, GAB2, GDNF, GFRA1, GFRA2, GFRA4, GRB10, GRB2, GRB7, IRS2, LOC100856339, MAPK7, NRTN, PDLIM7, PIK3CA, PIK3CB, PIK3CD, PIK3R1, PIK3R2, PLCG1, PRKCA, PSPN, PTPN11, RAP1GAP, RET, SHANK3, SHC1, SHC3, SOS1, SRC

Name of the pathway: RET signaling
Reactome R-CFA-8853659

Part of: Axon guidance

References, PMID: 9491986, 3078962, 25838128, 8114940, 8114938, 17553423, 17036197, 8945474, 11713247, 8657309, 11641220, 11182089, 9192684, 8099202, 7906417, 9182803, 9407096, 16600854, 10774729, 8493557, 20064391, 2406025, 15013219, 10958791, 7906866, 8674117, 16237148, 8114939, 9883723